phenylethanol biosynthesis in Chlorella ohadii
Subsystem of Chlorella Ohadii GEM (fayazsoleymani/c_ohadii_GEM), a genome-scale metabolic model of Chlorella ohadii. It holds 4 reactions and 10 genes.

reaction | equation | compartment | EC | gene rule | PMID
phenylethylamine oxidase;monoamine oxidase | oxygen + 2-phenylethylamine + H2O → ammonium + hydrogen peroxide + phenylacetaldehyde | cytoplasm | - | KAI7844182.1 | -
E3 NEDD8 transferase | Cullin-L-Lysine + S-NEDD8-yl-NEDD8-E2-L-cysteine → Cullin-N-NEDD8-yl-L-Lysine + NEDD8-conjugating-proteins-E2-L-cys + H+ | cytoplasm | 2.3.2.32 | KAI7836701.1 or KAI7840126.1 or KAI7840750.1 or KAI7840986.1 or KAI7844207.1 or KAI7846293.1 | -
lactenocin O-methyltransferase | lactenocin + S-adenosyl-L-methionine → desmycosin + H+ + S-adenosyl-L-homocysteine | endoplasmicReticulum | - | KAI7839545.1 | -
tRNA-dihydrouridine47 synthase_mitochondrion | H+ + NADH-P-OR-NOP + Uracil47-in-tRNAs → NAD-P-OR-NOP + 56-Dihydrouracil47-in-tRNAs | mitochondrion | 1.3.1.89 | KAI7836422.1 or KAI7845925.1 | -

Genes: KAI7844182.1, KAI7836701.1, KAI7840126.1, KAI7840750.1, KAI7840986.1, KAI7844207.1, KAI7846293.1, KAI7839545.1, KAI7836422.1, KAI7845925.1